Molybdopterin biosynthesis in Streptomyces zagrosensis

Class: Cofactor biosynthesis. Proteins placed by automatic annotation (unreviewed entries).

Member: molybdopterin molybdotransferase (EC 2.10.1.1). Genes: FHS42_001059 (A0A7W9Q6I3), FHS42_006904 (A0A7W9QHL7)
  adenylyl-molybdopterin + molybdate = Mo-molybdopterin + AMP + H(+) [RHEA:35047]
Member: GTP 3',8-cyclase (EC 4.1.99.22). Genes: moaA (FHS42_000728, A0A7W9Q4X8)
  GTP + AH2 + S-adenosyl-L-methionine = (8S)-3',8-cyclo-7,8-dihydroguanosine 5'-triphosphate + 5'-deoxyadenosine + L-methionine + A + H(+) [RHEA:49576]
Member: cyclic pyranopterin monophosphate synthase (EC 4.6.1.17). Genes: moaC (FHS42_006903, A0A7W9QIG8)
  (8S)-3',8-cyclo-7,8-dihydroguanosine 5'-triphosphate = cyclic pyranopterin phosphate + diphosphate [RHEA:49580]
